Pathway: Base excision repair - Serinicoccus hydrothermalis
KEGG pathway serj03410
Organism: Serinicoccus hydrothermalis (Prokaryotes > Bacteria > Actinomycetota > Serinicoccus)
Projected from a reference pathway through KEGG orthologs, so not all of it need apply to this organism.
Class: Genetic Information Processing > Replication and repair

Genes
  SGUI_1502: Endonuclease III [K10773; EC 3.2.2.-, 4.2.99.18]
  SGUI_2732: Uracil-DNA glycosylase, family 1 [K03648; EC 3.2.2.27]
  SGUI_1442: A/G-specific adenine glycosylase [K03575; EC 3.2.2.31]
  SGUI_0158: DNA-3-methyladenine glycosylase II [K03652; EC 3.2.2.21]
  SGUI_1713: Formamidopyrimidine-DNA glycosylase [K10563; EC 3.2.2.23, 4.2.99.18]
  SGUI_3252: Formamidopyrimidine-DNA glycosylase [K10563; EC 3.2.2.23, 4.2.99.18]
  SGUI_1075: Formamidopyrimidine-DNA glycosylase [K05522; EC 3.2.2.-, 4.2.99.18]
  SGUI_1762: Formamidopyrimidine-DNA glycosylase [K05522; EC 3.2.2.-, 4.2.99.18]
  SGUI_3141: Formamidopyrimidine-DNA glycosylase [K05522; EC 3.2.2.-, 4.2.99.18]
  SGUI_1455: Methylated-DNA--protein-cysteine methyltransferase [K13529; EC 3.2.2.21]
  SGUI_2998: DNA-3-methyladenine glycosylase [K01246; EC 3.2.2.20]
  SGUI_3266: G:T/U mismatch-specific uracil/thymine DNA-glycosylase [K03649; EC 3.2.2.28]
  SGUI_1327: Uracil-DNA glycosylase, family 5 [K21929; EC 3.2.2.27]
  SGUI_1552: Exodeoxyribonuclease III [K01142; EC 3.1.11.2]
  SGUI_1807: Exodeoxyribonuclease III [K01142; EC 3.1.11.2]
  SGUI_1549: Endonuclease IV [K01151; EC 3.1.21.2]
  SGUI_0226: DNA polymerase I [K02335; EC 2.7.7.7]
  SGUI_1207: DNA ligase [K01972; EC 6.5.1.2]
